Methylglyoxal degradation in Diaphorina citri

Class: Secondary metabolite metabolism. Proteins placed by automatic annotation (unreviewed entries).

Other members. Genes: LOC103507437 (A0A1S3CXY6)
